Tyrosine metabolism in Flavobacterium succinicans LMG 10402
Subsystem of EMBL GEMs Flavobacterium succinicans LMG 10402, a genome-scale metabolic model of Flavobacterium succinicans LMG 10402. It holds 8 reactions and 3 genes.
The model file names no subsystems; reactions are grouped by the subsystem or pathway that their identifiers have in BiGG, VMH, KEGG or MetaCyc, so a group may be only a fragment of its pathway.

1. 4 Hydroxyphenylpyruvateoxygen oxidoreductase (34HPPOR), EC 1.13.11.27
   3-(4-Hydroxyphenyl)pyruvate + O2 -> CO2 + Homogentisate  (cytosol)
   Genes: WP_024980676.1

2. Homogentisateoxygen 1 2 oxidoreductase  decyclizing (HGNTOR), EC 1.13.11.5
   O2 + Homogentisate -> H+ + 4 Maleylacetoacetate  (cytosol)

3. Maleylacetoacetate isomerase (MACACI), EC 5.2.1.2
   4 Maleylacetoacetate -> 4 Fumarylacetoacetate  (cytosol)

4. Fumarylacetoacetase (FUMAC), EC 3.7.1.2
   H2O + 4 Fumarylacetoacetate -> Acetoacetate + Fumarate + H+  (cytosol)
   Genes: WP_024980764.1

5. 4 carboxy 2 hydroxymuconate 6 semialdehyde dehydrogenase (4C2HM6SADH), EC 1.2.1.60
   H2O + NAD+ + 2-Hydroxy-5-carboxymethylmuconate-Semialdehyde -> 2 H+ + NADH + 5-Carboxymethyl-2-hydroxymuconate  (cytosol)

6. 5 carboxymethyl 2 hydroxymuconate delta isomerase (5CM2HMUDI), EC 5.3.3.10
   5-Carboxymethyl-2-hydroxymuconate -> 5-Carboxy-2-oxohept-3-enedioate  (cytosol)

7. 2-hydroxyhepta-2,4-diene-1,7-dioate isomerase (HHDDI)
   2-Hydroxyhepta-2-4-dienedioate <-> 2-Oxohept-3-ene-1,7-dioate  (cytosol)
   Genes: WP_024980266.1

8. 2-oxo-hept-3-ene-1,7-dioate hydratase (OHEDH), EC 4.2.1.-
   H2O + 2-Oxohept-3-ene-1,7-dioate -> 2,4-Dihydroxyhept-2-enedioate  (cytosol)

Genes: WP_024980676.1, WP_024980764.1, WP_024980266.1